L-valine biosynthesis in Hasllibacter halocynthiae

Class: Amino-acid biosynthesis. Proteins placed by automatic annotation (unreviewed entries).

Sub-pathway: L-valine from pyruvate
Step 1 of 4: acetolactate synthase (EC 2.2.1.6). Genes: BCF33_1121 (A0A2T0X974), BCF33_1119 (A0A2T0X976)
  2 pyruvate + H(+) = (2S)-2-acetolactate + CO2 [RHEA:25249]
Step 2 of 4: ketol-acid reductoisomerase (NADP(+)) (EC 1.1.1.86); ketol-acid reductoisomerase [NAD(P)(+)] (EC 1.1.1.383). Genes: ilvC (BCF33_0087, A0A2T0X6E1)
  (2R)-2,3-dihydroxy-3-methylbutanoate + NADP(+) = (2S)-2-acetolactate + NADPH + H(+) [RHEA:22068]
  (2R,3R)-2,3-dihydroxy-3-methylpentanoate + NADP(+) = (S)-2-ethyl-2-hydroxy-3-oxobutanoate + NADPH + H(+) [RHEA:13493]
Step 3 of 4: dihydroxy-acid dehydratase (EC 4.2.1.9). Genes: ilvD (BCF33_2233, A0A2T0X383)
  (2R)-2,3-dihydroxy-3-methylbutanoate = 3-methyl-2-oxobutanoate + H2O [RHEA:24809]
  (2R,3R)-2,3-dihydroxy-3-methylpentanoate = (S)-3-methyl-2-oxopentanoate + H2O [RHEA:27694]
Step 4 of 4: branched-chain-amino-acid transaminase (EC 2.6.1.42). Genes: ilvE (BCF33_2239, A0A2T0X361)
  L-isoleucine + 2-oxoglutarate = (S)-3-methyl-2-oxopentanoate + L-glutamate [RHEA:24801]
  L-valine + 2-oxoglutarate = 3-methyl-2-oxobutanoate + L-glutamate [RHEA:24813]
  L-leucine + 2-oxoglutarate = 4-methyl-2-oxopentanoate + L-glutamate [RHEA:18321]
